A KEGG organism pathway
Organism: Bosea sp. PAMC 26642 (Prokaryotes > Bacteria > Alphaproteobacteria > Allobosea)
Genes are placed on KEGG's reference pathway by orthology. The organism may not use every step.

## Reactions
* 4-Fumarylacetoacetate => Fumarate + Acetoacetate. Acetoacetate + Fumarate <=> 4-Fumarylacetoacetate + H2O (R01364, EC 3.7.1.2). Catalysed by fumarylacetoacetate (FAA) hydrolase: AXW83_02575.
* Lactoyl-CoA => (S)-Lactate. Lactoyl-CoA + Acetate <=> (S)-Lactate + Acetyl-CoA (R05508, EC 2.8.3.1). Catalysed by propionate CoA-transferase: AXW83_04210.
* Acrylonitrile => Acrylamide. Acrylamide <=> Acrylonitrile + H2O (R05379, EC 4.2.1.84). Catalysed by nitrile hydratase subunit alpha: AXW83_16920; nitrile hydratase subunit beta: AXW83_16925.
* Acrylamide => Acrylic acid. Acrylic acid + Ammonia <=> Acrylamide + H2O (R05551, EC 3.5.1.4). Catalysed by amidase: AXW83_16915, AXW83_20915.
* 3-Vinylcatechol => 2-Hydroxy-6-oxoocta-2,4,7-trienoate. 3-Vinylcatechol + Oxygen <=> 2-Hydroxy-6-oxoocta-2,4,7-trienoate (R05404, EC 1.13.11.2). Catalysed by catechol 2,3-dioxygenase: AXW83_20205.
* Phenylacetonitrile => 2-Phenylacetamide. Phenylacetonitrile + H2O <=> 2-Phenylacetamide (R07854, EC 4.2.1.84). Catalysed by nitrile hydratase subunit alpha: AXW83_16920; nitrile hydratase subunit beta: AXW83_16925.
* 2-Phenylacetamide => Phenylacetic acid. 2-Phenylacetamide + H2O <=> Phenylacetic acid + Ammonia (R02540, EC 3.5.1.4). Catalysed by amidase: AXW83_16915, AXW83_20915.

The pathway described above: Styrene degradation - Bosea sp. PAMC 26642
KEGG pathway bop00643
Class: Metabolism > Xenobiotics biodegradation and metabolism
